Lipopolysaccharide biosynthesis in Achromobacter dolens

Class: Bacterial outer membrane biogenesis. Proteins placed by automatic annotation (unreviewed entries).

Member: 3-deoxy-8-phosphooctulonate synthase (EC 2.5.1.55). Genes: kdsA (LMG26841_00749, A0A6S7D0E3)
  D-arabinose 5-phosphate + phosphoenolpyruvate + H2O = 3-deoxy-alpha-D-manno-2-octulosonate-8-phosphate + phosphate [RHEA:14053]
